Dimethylallyl diphosphate biosynthesis in Deinococcus arcticus

Class: Isoprenoid biosynthesis. Proteins placed by automatic annotation (unreviewed entries).

Sub-pathway: dimethylallyl diphosphate from (2E)-4-hydroxy-3-methylbutenyl diphosphate
Step 1 of 1: 4-hydroxy-3-methylbut-2-enyl diphosphate reductase (EC 1.17.7.4). Genes: ispH (C8263_03010, A0A2T3WBQ4)
  isopentenyl diphosphate + 2 oxidized [2Fe-2S]-[ferredoxin] + H2O = (2E)-4-hydroxy-3-methylbut-2-enyl diphosphate + 2 reduced [2Fe-2S]-[ferredoxin] + 2 H(+) [RHEA:24488]
  dimethylallyl diphosphate + 2 oxidized [2Fe-2S]-[ferredoxin] + H2O = (2E)-4-hydroxy-3-methylbut-2-enyl diphosphate + 2 reduced [2Fe-2S]-[ferredoxin] + 2 H(+) [RHEA:24825]
